Lipids in Streptomyces mobaraensis NBRC 13819 DSM 40847
Subsystem of EMBL GEMs Streptomyces mobaraensis NBRC 13819 DSM 40847, a genome-scale metabolic model of Streptomyces mobaraensis NBRC 13819 DSM 40847. It holds 6 reactions and 7 genes.
The model file names no subsystems; reactions are grouped by the subsystem or pathway that their identifiers have in BiGG, VMH, KEGG or MetaCyc, so a group may be only a fragment of its pathway.

1. Acetyl CoA C acyltransferase  decanoyl CoA (ACACT5r_1), EC 2.3.1.16
   Acetyl-CoA + Decanoyl CoA <-> 3-Oxododecanoyl-CoA + CoA  (cytosol)
   Genes: WP_004951213.1

2. Acetyl CoA C acyltransferase  dodecanoyl CoA (ACACT6r_1)
   Acetyl-CoA + Dodecanoyl CoA n C120CoA <-> 3-Oxotetradecanoyl-CoA + CoA  (cytosol)
   Genes: WP_004951213.1

3. Acyl CoA dehydrogenase  2 methylbutnoyl CoA (ACOAD20), EC 1.3.99.2
   O2 + 2 2-Methylbutanoyl-CoA -> 2 H2O + 2 Trans-2-Methylbut-2-enoyl-CoA  (cytosol)
   Genes: WP_004951430.1 or WP_040892320.1

4. Acyl CoA dehydrogenase  decanoyl CoA (ACOAD4_1), EC 1.1.1, 1.3.99.3
   NAD+ + Decanoyl CoA <-> Trans-Dec-2-enoyl-CoA + H+ + NADH  (cytosol)
   Genes: WP_004948879.1 or WP_004955761.1

5. Acyl CoA dehydrogenase  dodecanoyl CoA (ACOAD5_1)
   NAD+ + Dodecanoyl CoA n C120CoA <-> H+ + NADH + Trans Dodec 2 enoyl CoA  (cytosol)
   Genes: WP_004948879.1 or WP_004955761.1

6. B-ketoacyl synthetase (n-C14:0) (KAS2), EC 2.3.1.41
   Acetyl-CoA + 17 H+ + 6 Malonyl-CoA + 12 NADPH -> 6 CO2 + 7 CoA + 5 H2O + 12 NADP+ + Tetradecanoate (n-C14:0)  (cytosol)
   Genes: WP_004946043.1 and WP_004946776.1

Genes: WP_004951213.1, WP_004951430.1, WP_040892320.1, WP_004948879.1, WP_004955761.1, WP_004946043.1, WP_004946776.1